Organism: Chryseobacterium limigenitum. Proteins placed by automatic annotation (unreviewed entries).

Sub-pathway: L-glutamate from L-proline
Step 2 of 2: L-glutamate gamma-semialdehyde dehydrogenase (EC 1.2.1.88). Genes: SAMN05216324_107116 (A0A1K2IR22)
  L-glutamate 5-semialdehyde + NAD(+) + H2O = L-glutamate + NADH + 2 H(+) [RHEA:30235]

Pathway: L-proline degradation into L-glutamate (amino-acid degradation) in Chryseobacterium limigenitum.
